MapMan bin: RNA biosynthesis > transcriptional regulation > Homeobox  transcription factor superfamily
Species: Lonicera japonica
Database: MapMan bin assignment (PLAZA 5.0)
Identifier: 15.5.3
Parent bin: RNA biosynthesis > transcriptional regulation
Child terms with annotated genes: RNA biosynthesis > transcriptional regulation > Homeobox  transcription factor superfamily > transcription factor (HD-ZIP I/II) (28); RNA biosynthesis > transcriptional regulation > Homeobox  transcription factor superfamily > transcription factor (PINTOX) (1); RNA biosynthesis > transcriptional regulation > Homeobox  transcription factor superfamily > transcription factor (NDX) (1); RNA biosynthesis > transcriptional regulation > Homeobox  transcription factor superfamily > transcription factor (zf-HD) (10); RNA biosynthesis > transcriptional regulation > Homeobox  transcription factor superfamily > transcription factor (HD-ZIP III) (6); RNA biosynthesis > transcriptional regulation > Homeobox  transcription factor superfamily > transcription factor (HD-ZIP IV) (14); RNA biosynthesis > transcriptional regulation > Homeobox  transcription factor superfamily > transcription factor (KNOX) (10); RNA biosynthesis > transcriptional regulation > Homeobox  transcription factor superfamily > transcription factor (BEL) (14); RNA biosynthesis > transcriptional regulation > Homeobox  transcription factor superfamily > transcription factor (WOX) (7); RNA biosynthesis > transcriptional regulation > Homeobox  transcription factor superfamily > transcription factor (HOX) (2); RNA biosynthesis > transcriptional regulation > Homeobox  transcription factor superfamily > transcription factor (PHD) (4); RNA biosynthesis > transcriptional regulation > Homeobox  transcription factor superfamily > transcription factor (LD) (2)

RNA biosynthesis > transcriptional regulation > Homeobox  transcription factor superfamily > transcription factor (HD-ZIP I/II) (28):
- Lj1P1025T70
- Lj1P837T44
- Lj2A225T46
- Lj2A424T65
- Lj2C448T4
- Lj2P539T34
- Lj3A1006G35
- Lj3A1007G29
- Lj3A1040T29
- Lj3A872T46
- Lj4A169T34
- Lj4A196G46
- Lj4A749G20
- Lj4A78T26
- Lj4P280T6
- Lj5P116T16
- Lj6A745T53
- Lj6A792T36
- Lj7A443G63
- Lj7A498T43
- Lj7C397T5
- Lj7C591T16
- Lj8A270T23
- Lj8P152T59
- Lj9A602T29
- Lj9A623T46
- Lj9P459T42
- Lju124A24T34

RNA biosynthesis > transcriptional regulation > Homeobox  transcription factor superfamily > transcription factor (PINTOX) (1):
Lj7C719T2

RNA biosynthesis > transcriptional regulation > Homeobox  transcription factor superfamily > transcription factor (NDX) (1):
Lj2A1183G17

RNA biosynthesis > transcriptional regulation > Homeobox  transcription factor superfamily > transcription factor (zf-HD) (10):
Lju41C17T3, Lj9P258T41, Lj6P787T31, Lj7P393T6, Lj5P285T39, Lj4C92T5, Lj3P1037T25, Lj4C38T5, Lj4C272T4, Lj4P202T23

RNA biosynthesis > transcriptional regulation > Homeobox  transcription factor superfamily > transcription factor (HD-ZIP III) (6):
Lj1A1162T42, Lj1A193T25, Lj1A194T69, Lj2C1027T1, Lj7C700T1, Lj9C511T7

RNA biosynthesis > transcriptional regulation > Homeobox  transcription factor superfamily > transcription factor (HD-ZIP IV) (14):
Lj1A759T39 Lj1A760T23 Lj1A868G34 Lj1C1226T9 Lj2A233T46 Lj2A272T64 Lj4A827T31 Lj4C253G11 Lj5C165T10 Lj5C58G2 Lj7A518T104 Lj8A124T44 Lj8C26T10 Lj9C578T1

RNA biosynthesis > transcriptional regulation > Homeobox  transcription factor superfamily > transcription factor (KNOX) (10):
- Lj8C732G3
- Lj5A126T78
- Lj5A333G13
- Lj3A1055T47
- Lj2A264G31
- Lj5C126T8
- Lj4C78G5
- Lj3A1055T48
- Lj8C241G6
- Lj9A707G56

RNA biosynthesis > transcriptional regulation > Homeobox  transcription factor superfamily > transcription factor (BEL) (14):
Lj1A1054T30 Lj2A1019T30 Lj2A181T46 Lj2A87T49 Lj2A960T23 Lj3A962T48 Lj4A134T60 Lj4A33T84 Lj4A33T85 Lj4A789T51 Lj5A193T98 Lj7A13T42 Lj7A277T21 Lj9A377T92

RNA biosynthesis > transcriptional regulation > Homeobox  transcription factor superfamily > transcription factor (WOX) (7):
- Lj1A951T41
- Lj2A467T22
- Lj2P499T21
- Lj4A237T63
- Lj4C218G2
- Lj4C62T1
- Lj8A71T55

RNA biosynthesis > transcriptional regulation > Homeobox  transcription factor superfamily > transcription factor (HOX) (2):
Lj1A288G35 Lj1A295G40

RNA biosynthesis > transcriptional regulation > Homeobox  transcription factor superfamily > transcription factor (PHD) (4):
Lj5A613G19 Lj5A615T13 Lj5C215T26 Lj9A325T24

RNA biosynthesis > transcriptional regulation > Homeobox  transcription factor superfamily > transcription factor (LD) (2):
Lj2A1188T56, Lj2C1188T12
